Organism: Magnetospirillum aberrantis SpK. Proteins placed by automatic annotation (unreviewed entries).

Sub-pathway: S-methyl-5-thio-alpha-D-ribose 1-phosphate from S-methyl-5'-thioadenosine (phosphorylase route)
Step 1 of 1: S-methyl-5'-thioadenosine phosphorylase (EC 2.4.2.28). Genes: mtnP (G4223_14240, A0A7C9V0M8)
  S-methyl-5'-thioadenosine + phosphate = 5-(methylsulfanyl)-alpha-D-ribose 1-phosphate + adenine [RHEA:11852]

Sub-pathway: L-methionine from S-methyl-5-thio-alpha-D-ribose 1-phosphate
Step 1 of 6: S-methyl-5-thioribose-1-phosphate isomerase (EC 5.3.1.23). Genes: mtnA (G4223_14230, A0A7C9UY15)
  5-(methylsulfanyl)-alpha-D-ribose 1-phosphate = 5-(methylsulfanyl)-D-ribulose 1-phosphate [RHEA:19989]
  5-deoxy-alpha-D-ribose 1-phosphate = 5-deoxy-D-ribulose 1-phosphate [RHEA:61296]

Pathway: L-methionine biosynthesis via salvage pathway (amino-acid biosynthesis) in Magnetospirillum aberrantis SpK.
